(R)-pantothenate biosynthesis in Malikia spinosa

Class: Cofactor biosynthesis. Proteins placed by automatic annotation (unreviewed entries).

Sub-pathway: (R)-pantoate from 3-methyl-2-oxobutanoate
Step 1 of 2: 3-methyl-2-oxobutanoate hydroxymethyltransferase (EC 2.1.2.11). Genes: panB (C6P61_03255, A0A2S9KHI5)
  (6R)-5,10-methylene-5,6,7,8-tetrahydrofolate + 3-methyl-2-oxobutanoate + H2O = 2-dehydropantoate + (6S)-5,6,7,8-tetrahydrofolate [RHEA:11824]
Step 2 of 2: 2-dehydropantoate 2-reductase (EC 1.1.1.169). Genes: C6P61_12395 (A0A2S9KCQ5), C6P61_00440 (A0A2S9KJG4)
  (R)-pantoate + NADP(+) = 2-dehydropantoate + NADPH + H(+) [RHEA:16233]

Sub-pathway: beta-alanine from L-aspartate
Step 1 of 1: aspartate 1-decarboxylase (EC 4.1.1.11). Genes: panD (C6P61_03270, A0A2S9KHR9)
  L-aspartate + H(+) = beta-alanine + CO2 [RHEA:19497]

Sub-pathway: (R)-pantothenate from (R)-pantoate and beta-alanine
Step 1 of 1: pantoate--beta-alanine ligase (AMP-forming) (EC 6.3.2.1). Genes: panC (C6P61_03250, A0A2S9KHJ2)
  (R)-pantoate + beta-alanine + ATP = (R)-pantothenate + AMP + diphosphate + H(+) [RHEA:10912]
